Pathway: DNA replication - Streptococcus periodonticum
KEGG pathway spei03030
Organism: Streptococcus periodonticum (Prokaryotes > Bacteria > Bacilli > Streptococcus)
The steps and any description are KEGG's general ones. This genome's genes are matched to them by orthology.
Class: Genetic Information Processing > Replication and repair

A complex network of interacting proteins and enzymes is required for DNA replication. Generally, DNA replication follows a multistep enzymatic pathway. At the DNA replication fork, a DNA helicase (DnaB or MCM complex) precedes the DNA synthetic machinery and unwinds the duplex parental DNA in cooperation with the SSB or RPA. On the leading strand, replication occurs continuously in a 5 to 3 direction, whereas on the lagging strand, DNA replication occurs discontinuously by synthesis and joining of short Okazaki fragments. In prokaryotes, the leading strand replication apparatus consists of a DNA polymerase (pol III core), a sliding clamp (beta), and a clamp loader (gamma delta complex). The DNA primase (DnaG) is needed to form RNA primers. Normally, during replication of the lagging-strand DNA template, an RNA primer is removed either by an RNase H or by the 5 to 3 exonuclease activity of DNA pol I, and the DNA ligase joins the Okazaki fragments. In eukaryotes, three DNA polymerases (alpha, delta, and epsilon) have been identified. DNA primase forms a permanent complex with DNA polymerase alpha. PCNA and RFC function as a clamp and a clamp loader. FEN 1 and RNase H1 remove the RNA from the Okazaki fragments and DNA ligase I joins the DNA.

## Genes
EHW89_05355: DNA polymerase III subunit alpha [K02337; EC 2.7.7.7]
EHW89_07590: PolC-type DNA polymerase III [K03763; EC 2.7.7.7]
dnaX (EHW89_05020): DNA polymerase III subunit gamma/tau [K02343; EC 2.7.7.7]
EHW89_02360: DNA polymerase III subunit delta' [K02341; EC 2.7.7.7]
EHW89_02610: DNA polymerase III subunit delta [K02340; EC 2.7.7.7]
dnaN (EHW89_00010): DNA polymerase III subunit beta [K02338; EC 2.7.7.7]
dnaB (EHW89_09180): replicative DNA helicase [K02314; EC 5.6.2.3]
dnaG (EHW89_04220): DNA primase [K02316; EC 2.7.7.101]
EHW89_01180: single-stranded DNA-binding protein [K03111]
EHW89_04905: hypothetical protein [K03111]
ssb (EHW89_07685): single-stranded DNA-binding protein [K03111]
EHW89_04580: ribonuclease HII [K03470; EC 3.1.26.4]
EHW89_07970: ribonuclease HIII [K03471; EC 3.1.26.4]
polA (EHW89_08510): DNA polymerase I [K02335; EC 2.7.7.7]
ligA (EHW89_04135): NAD-dependent DNA ligase LigA [K01972; EC 6.5.1.2]
